D-ribose degradation in Suhomyces tanzawaensis NRRL Y-17324

Class: Carbohydrate metabolism. Proteins placed by automatic annotation (unreviewed entries).

Sub-pathway: D-ribose 5-phosphate from beta-D-ribopyranose
Step 2 of 2: ribokinase (EC 2.7.1.15). Genes: RBK1 (CANTADRAFT_22291, A0A1E4SFI4)
  D-ribose + ATP = D-ribose 5-phosphate + ADP + H(+) [RHEA:13697]
